Organism: Arabidopsis thaliana
Source: MapMan bin assignment (Mercator4 X4, Ensembl Plants 39)

Nucleocytoplasmic transport (55):
AT1G10390 AT1G24310 AT1G52380 AT1G59660 AT1G73240 AT1G75340 AT2G05120 AT2G16960 AT3G04490 AT3G08947 AT3G08960 AT3G14120 AT3G15970 AT3G16310 AT3G17340 AT3G56900 AT3G57350 AT3G59020 AT4G27640 AT4G30840 AT4G37130 AT4G38760 AT5G06120 AT5G49305 EMB2766
EMB3012 EMB3142 GLE1 HOS1 HST IMPA-1 IMPA-2 IMPA-4 IMPA-5 IMPA-6 IMPA-7 IMPA-8 LNO1 MOS6 MOS7 NUA NUP1 PSD RAN-1 RAN2 RAN4 RANBP1 RANGAP1 RANGAP2 SAR1
SAR3 SIRANBP TRN1 XPO1A XPO1B

MapMan bin: Protein translocation > nucleus
Identifier: 23.5
Parent bin: Protein translocation
Child terms with annotated genes: Protein translocation > nucleus > nucleocytoplasmic transport (55)
